Organism: Corynebacterium epidermidicanis. Proteins placed by automatic annotation (unreviewed entries).

Sub-pathway: IMP from 5-formamido-1-(5-phospho-D-ribosyl)imidazole-4-carboxamide
Step 1 of 1: IMP cyclohydrolase (EC 3.5.4.10); phosphoribosylaminoimidazolecarboxamide formyltransferase (EC 2.1.2.3). Genes: purH (CEPID_03885, A0A0G3GQ22)
  IMP + H2O = 5-formamido-1-(5-phospho-D-ribosyl)imidazole-4-carboxamide [RHEA:18445]
  (6R)-10-formyltetrahydrofolate + 5-amino-1-(5-phospho-beta-D-ribosyl)imidazole-4-carboxamide = 5-formamido-1-(5-phospho-D-ribosyl)imidazole-4-carboxamide + (6S)-5,6,7,8-tetrahydrofolate [RHEA:22192]

Sub-pathway: N(1)-(5-phospho-D-ribosyl)glycinamide from 5-phospho-alpha-D-ribose 1-diphosphate
Step 1 of 2: amidophosphoribosyltransferase (EC 2.4.2.14). Genes: purF (CEPID_10415, A0A0G3GWK9)
  5-phospho-beta-D-ribosylamine + L-glutamate + diphosphate = 5-phospho-alpha-D-ribose 1-diphosphate + L-glutamine + H2O [RHEA:14905]
Step 2 of 2: phosphoribosylamine--glycine ligase (EC 6.3.4.13). Genes: purD (CEPID_10525, A0A0G3GTQ7)
  5-phospho-beta-D-ribosylamine + glycine + ATP = N(1)-(5-phospho-beta-D-ribosyl)glycinamide + ADP + phosphate + H(+) [RHEA:17453]

Sub-pathway: N(2)-formyl-N(1)-(5-phospho-D-ribosyl)glycinamide from N(1)-(5-phospho-D-ribosyl)glycinamide (10-formyl THF route)
Step 1 of 1: phosphoribosylglycinamide formyltransferase 1 (EC 2.1.2.2). Genes: purN (CEPID_03880, A0A0G3GNF4)
  N(1)-(5-phospho-beta-D-ribosyl)glycinamide + (6R)-10-formyltetrahydrofolate = N(2)-formyl-N(1)-(5-phospho-beta-D-ribosyl)glycinamide + (6S)-5,6,7,8-tetrahydrofolate + H(+) [RHEA:15053]

Sub-pathway: N(2)-formyl-N(1)-(5-phospho-D-ribosyl)glycinamide from N(1)-(5-phospho-D-ribosyl)glycinamide (formate route)
Step 1 of 1: phosphoribosylglycinamide formyltransferase 2 (EC 6.3.1.21). Genes: purT (CEPID_01660, A0A0G3GTS2)
  N(1)-(5-phospho-beta-D-ribosyl)glycinamide + formate + ATP = N(2)-formyl-N(1)-(5-phospho-beta-D-ribosyl)glycinamide + ADP + phosphate + H(+) [RHEA:24829]

Sub-pathway: 5-amino-1-(5-phospho-D-ribosyl)imidazole from N(2)-formyl-N(1)-(5-phospho-D-ribosyl)glycinamide
Step 2 of 2: phosphoribosylformylglycinamidine cyclo-ligase (EC 6.3.3.1). Genes: purM (CEPID_10410, A0A0G3GYH9)
  2-formamido-N(1)-(5-O-phospho-beta-D-ribosyl)acetamidine + ATP = 5-amino-1-(5-phospho-beta-D-ribosyl)imidazole + ADP + phosphate + H(+) [RHEA:23032]

Sub-pathway: 5-amino-1-(5-phospho-D-ribosyl)imidazole-4-carboxylate from 5-amino-1-(5-phospho-D-ribosyl)imidazole (N5-CAIR route)
Step 1 of 2: 5-(carboxyamino)imidazole ribonucleotide synthase (EC 6.3.4.18). Genes: purK (CEPID_03035, A0A0G3GUC5)
  5-amino-1-(5-phospho-beta-D-ribosyl)imidazole + hydrogencarbonate + ATP = 5-carboxyamino-1-(5-phospho-D-ribosyl)imidazole + ADP + phosphate + 2 H(+) [RHEA:19317]
Step 2 of 2: 5-(carboxyamino)imidazole ribonucleotide mutase (EC 5.4.99.18). Genes: purE (CEPID_03050, A0A0G3GPH7)
  5-carboxyamino-1-(5-phospho-D-ribosyl)imidazole + H(+) = 5-amino-1-(5-phospho-D-ribosyl)imidazole-4-carboxylate [RHEA:13193]

Sub-pathway: 5-amino-1-(5-phospho-D-ribosyl)imidazole-4-carboxamide from 5-amino-1-(5-phospho-D-ribosyl)imidazole-4-carboxylate
Step 1 of 2: phosphoribosylaminoimidazolesuccinocarboxamide synthase (EC 6.3.2.6). Genes: purC (CEPID_10505, A0A0G3GRW2)
  5-amino-1-(5-phospho-D-ribosyl)imidazole-4-carboxylate + L-aspartate + ATP = (2S)-2-[5-amino-1-(5-phospho-beta-D-ribosyl)imidazole-4-carboxamido]succinate + ADP + phosphate + 2 H(+) [RHEA:22628]
Step 2 of 2: adenylosuccinate lyase (EC 4.3.2.2). Genes: purB (CEPID_10510, A0A0G3GYJ3)
  (2S)-2-[5-amino-1-(5-phospho-beta-D-ribosyl)imidazole-4-carboxamido]succinate = 5-amino-1-(5-phospho-beta-D-ribosyl)imidazole-4-carboxamide + fumarate [RHEA:23920]
  N(6)-(1,2-dicarboxyethyl)-AMP = fumarate + AMP [RHEA:16853]

Pathway: IMP biosynthesis via de novo pathway (purine metabolism) in Corynebacterium epidermidicanis.
